AGORA2 Clostridium hathewayi 12489931, a genome-scale metabolic model of Clostridium hathewayi 12489931: subsystems with one or two reactions

1. 4-Nitrophenyl phosphate phosphohydrolase, EC 3.1.3.1, 3.1.3.2, 3.1.3.41
   4-nitrophenyl phosphate(2-) + H2O → H+ + phosphate + 4-Hydroxynitrobenzene, p-Nitrophenol  (cytosol)
   Genes: g.32467.CDS.3798
Subsystem: Aminobenzoate degradation

1. Aminobutyraldehyde Dehydrogenase, EC 1.2.1.-, 1.2.1.19, 1.2.1.3
   4-Aminobutanal + H2O + NAD+ → 4-Aminobutanoate + 2 H+ + NADH  (cytosol)
   Genes: g.32467.CDS.4299
2. Aspartate 1-Decarboxylase, EC 4.1.1.11, 4.1.1.15
   L-aspartate + H+ → beta-alanine + CO2  (cytosol)
   Genes: g.32467.CDS.5936
Subsystem: Beta-alanine metabolism

1. acyl-CoA dehydrogenase (butanoyl-CoA), EC 1.3.8.1
   crotonoyl-CoA(4-) + H+ + NADH ⇌ Butanoyl-CoA + NAD+  (cytosol)
   Genes: g.32467.CDS.1687 or g.32467.CDS.1796
Subsystem: Butanoate metabolism

1. 2 aminoethylphosphonate pyruvate transaminase, EC 2.6.1.37
   (2-Aminoethyl)phosphonate + Pyruvate → L-alanine + Phosphonoacetaldehyde  (cytosol)
   Genes: g.32467.CDS.1441
Subsystem: Phosphonate and phosphinate metabolism

1. Alanyl Aminopeptidase (Cys-Gly), EC 3.4.11.1, 3.4.11.2, 3.4.11.23, 3.4.13.-, 3.4.13.18
   L-cysteinylglycine + H2O → L-cysteine + Glycine  (cytosol)
   Genes: ((g.32467.CDS.5664 or g.32467.CDS.385)) or ((g.32467.CDS.3503 or g.32467.CDS.2500 or g.32467.CDS.3639 or g.32467.CDS.3079 or g.32467.CDS.1858 or g.32467.CDS.6035 or g.32467.CDS.5751))
2. Gamma-glutamyltransferase, EC 2.3.2.2
   L-cysteinylglycine + L-glutamate → Reduced glutathione + H2O  (cytosol)
Subsystem: Glutathione metabolism

1. L-ascorbate 6-phosphate lactonase, EC 3.1.1.-
   L-ascorbate-6-phosphate + H2O → 3-keto-L-gulonate-6-phosphate + H+  (cytosol)
   Genes: g.32467.CDS.1822
2. galactarate dehydratase, EC 4.2.1.42
   D-Galactarate → 5-Dehydro-4-deoxy-D-glucarate + H2O  (cytosol)
   Genes: g.32467.CDS.2349 or g.32467.CDS.1460 or g.32467.CDS.2198
Subsystem: Ascorbate and aldarate metabolism

1. 3-alpha hydroxysteroid dehydrogenase, NAD+ dependent, cholate specific
   Cholate [extracellular space] + NAD+ [cytosol] ⇌ 3-Dehydrocholate [extracellular space] + H+ [cytosol] + NADH [cytosol]
   Genes: 999412.4.peg.5287
2. 3-alpha hydroxysteroid dehydrogenase, NAD+ dependent, chenodeoxycholate specific
   chenodeoxycholate [extracellular space] + NAD+ [cytosol] ⇌ 3-Dehydrochenodeoxycholate [extracellular space] + H+ [cytosol] + NADH [cytosol]
   Genes: 999412.4.peg.5287
Subsystem: Bile acid metabolism

1. 4-carboxymuconolactone decarboxylase, EC 4.1.1.44
   2-Carboxy-2,5-dihydro-5-oxofuran-2-acetate + H+ → 5-Oxo-4,5-dihydrofuran-2-acetate + CO2  (cytosol)
   Genes: g.32467.CDS.811
2. muconate cycloisomerase, EC 5.5.1.1
   cis,cis-Muconate + H+ ⇌ mucolactone  (cytosol)
   Genes: g.32467.CDS.2157
Subsystem: Benzoate degradation

1. Glucose-1-Phosphate Thymidylyltransferase, EC 2.7.7.24
   dTTP + D-Glucose 1-phosphate + H+ → dTDP-glucose(2-) + Diphosphate  (cytosol)
   Genes: g.32467.CDS.2322
2. DTDPglucose 4, 6-Dehydratase, EC 4.2.1.46
   dTDP-glucose(2-) → dTDP-4-dehydro-6-deoxy-alpha-D-glucose(2-) + H2O  (cytosol)
   Genes: g.32467.CDS.2198 or g.32467.CDS.2349 or g.32467.CDS.1460
Subsystem: Nucleotide sugar metabolism

1. B-galactosidase (Lactulose)
   H2O + Lactulose → D-Fructose + D-Galactose  (cytosol)
   Genes: 999412.4.125_12.peg or 999412.4.1712_12.peg or 999412.4.213_12.peg or 999412.4.230_12.peg or 999412.4.2546_12.peg or 999412.4.2567_12.peg or 999412.4.339_16.peg or 999412.4.3864_12.peg or 999412.4.5487_12.peg or 999412.4.5811_16.peg or 999412.4.743_12.peg or 999412.4.990_12.peg
Subsystem: Heparan sulfate degradation

1. glutamyl-tRNA reductase, EC 1.2.1.70
   L-Glutamyl-tRNA(Glu) + H+ + NADPH → L-Glutamate 1-semialdehyde + NADP+ + tRNA (Glu)  (cytosol)
   Genes: g.32467.CDS.4784
2. Glutamyl-tRNA synthetase, EC 6.1.1.17
   ATP + L-glutamate + tRNA (Glu) → AMP + L-Glutamyl-tRNA(Glu) + Diphosphate  (cytosol)
   Genes: g.32467.CDS.782
Subsystem: tRNA Charging

1. GTP Cyclohydrolase I, EC 3.5.4.16
   GTP + H2O → 7,8-dihydroneopterin 3-triphosphate(4-) + Formate + H+  (cytosol)
   Genes: g.32467.CDS.5945 or g.32467.CDS.1582
Subsystem: Tetrahydrobiopterin metabolism

1. Carboxylic Acid Dissociation, EC 4.2.1.1
   CO2 + H2O ⇌ H+ + Bicarbonate  (cytosol)
   Genes: g.32467.CDS.3805
2. Peroxidase (Multiple Substrates), EC 1.11.1.21, 1.11.1.6, 1.11.1.7
   Hydrogen peroxide + methanol → formaldehyde + 2 H2O  (cytosol)
   Genes: g.32467.CDS.4927
Subsystem: Miscellaneous

1. isochorismatase, EC 3.3.2.1
   H2O + Isochorismate → 2,3-Dihydro-2,3-dihydroxybenzoate + Pyruvate  (cytosol)
   Genes: g.32467.CDS.4017 or g.32467.CDS.3326 or g.32467.CDS.2102
2. Isochorismate pyruvate-lyase (salicylate-forming), EC 4.1.99.-
   Isochorismate → Pyruvate + Salicylic acid, o-Hydroxybenzoic acid  (cytosol)
   Genes: g.32467.CDS.3529
Subsystem: Biosynthesis of siderophore group nonribosomal peptides

1. Isopentenyl-Diphosphate D-Isomerase, EC 5.3.3.2
   Isopentenyl diphosphate ⇌ Dimethylallyl diphosphate  (cytosol)
   Genes: g.32467.CDS.2008
2. Mevalonate Kinase (ATP) Cytosol
   ATP + (R)-mevalonate → (R)-5-phosphonatomevalonate(3-) + ADP + H+  (cytosol)
   Genes: g.32467.CDS.3607
Subsystem: Squalene and cholesterol synthesis

1. 3-Sulfoalanine Carboxy-Lyase, EC 4.1.1.15, 4.1.1.29
   L-cysteate(1-) + H+ → CO2 + Taurine  (cytosol)
   Genes: g.32467.CDS.5936
Subsystem: Taurine and hypotaurine metabolism

1. Sialidase, Cytosol (Neu2)
   GT1b + H2O → N-acetylneuraminate + GD1b  (cytosol)
   Genes: g.32467.CDS.5777 or g.32467.CDS.2010 or g.32467.CDS.5756 or g.32467.CDS.5917 or g.32467.CDS.6131 or g.32467.CDS.2734 or g.32467.CDS.1724 or g.32467.CDS.904 or g.32467.CDS.300 or g.32467.CDS.515 or g.32467.CDS.2735 or g.32467.CDS.610 or g.32467.CDS.6160 or g.32467.CDS.3446 or g.32467.CDS.4136 or g.32467.CDS.561 or g.32467.CDS.5420
Subsystem: O-glycan degradation

1. Spore photoproduct lyase (EC 4.1.99.-)
   2-Methylnaphthalene + Fumarate → Naphthyl-2-methyl-succinic acid  (cytosol)
   Genes: g.32467.CDS.3529
Subsystem: Naphthalene degradation

1. phosphonoacetaldehyde hydrolase, EC 3.11.1.1
   H2O + Phosphonoacetaldehyde → Acetaldehyde + phosphate  (cytosol)
   Genes: g.32467.CDS.1198
Subsystem: Aminophosphonate metabolism

1. Inorganic Diphosphatase, EC 3.6.1.1
   H2O + Diphosphate → H+ + 2 phosphate  (cytosol)
   Genes: g.32467.CDS.6061
Subsystem: Oxidative phosphorylation

1. Retinol Dehydrogenase (All-Trans), EC 1.1.1.1, 1.1.1.105
   NAD+ + All-trans-Retinol ⇌ H+ + NADH + All-trans-Retinal  (cytosol)
   Genes: g.32467.CDS.2147 or g.32467.CDS.2542 or g.32467.CDS.5310 or g.32467.CDS.419 or g.32467.CDS.2548 or g.32467.CDS.1892 or g.32467.CDS.1476
Subsystem: Vitamin A metabolism

1. RE1944, EC 2.3.1.65
   ATP + Lipoate ⇌ lipoyl-AMP(1-) + Diphosphate  (cytosol)
   Genes: g.32467.CDS.4845
Subsystem: Lipoate metabolism

1. Sedoheptulose 1,7-bisphosphate 1-phosphohydrolase
   H2O + Sedoheptulose 1,7-bisphosphate → phosphate + Sedoheptulose 7-phosphate  (cytosol)
   Genes: g.32467.CDS.2730 or g.32467.CDS.6034
Subsystem: Carbon fixation in photosynthetic organisms

1. Se-Adenosylselenohomocysteine Hydrolase, EC 3.3.1.1
   H2O + Se-Adenosylselenohomocysteine → Adenosine + Selenohomocysteine  (cytosol)
   Genes: g.32467.CDS.2102 or g.32467.CDS.4017 or g.32467.CDS.3326
2. Selenophosphate Synthase, EC 2.7.9.3
   ATP + H2O + Selenide → AMP + phosphate + Selenophosphate  (cytosol)
   Genes: g.32467.CDS.3223
Subsystem: Selenoamino acid metabolism

1. Steryl-Sulfatase, EC 3.1.6.2
   3beta-hydroxyandrost-5-en-17-one 3-sulfate(1-) + H2O → 3beta-hydroxyandrost-5-en-17-one + H+ + sulfate  (cytosol)
   Genes: g.32467.CDS.203 or g.32467.CDS.3570 or g.32467.CDS.2496 or g.32467.CDS.621 or g.32467.CDS.2739 or g.32467.CDS.4154 or g.32467.CDS.4316 or g.32467.CDS.2760 or g.32467.CDS.2515 or g.32467.CDS.498 or g.32467.CDS.2428 or g.32467.CDS.1868 or g.32467.CDS.4237 or g.32467.CDS.251 or g.32467.CDS.2170 or g.32467.CDS.418 or g.32467.CDS.2277 or g.32467.CDS.2728 or g.32467.CDS.4265 or g.32467.CDS.2350 or g.32467.CDS.2047 or g.32467.CDS.3293 or g.32467.CDS.4804 or g.32467.CDS.2480 or g.32467.CDS.5958 or g.32467.CDS.1740 or g.32467.CDS.5518 or g.32467.CDS.1001
Subsystem: Steroid metabolism

1. Alcohol Dehydrogenase Bile Acid Biosynthesis
   NAD+ + 5beta-cholestane-3alpha,7alpha,26-triol ⇌ H+ + NADH + 3alpha,7alpha-dihydroxy-5beta-cholestan-26-al  (cytosol)
   Genes: g.32467.CDS.2147 or g.32467.CDS.2542 or g.32467.CDS.5310 or g.32467.CDS.419 or g.32467.CDS.1892 or g.32467.CDS.2548 or g.32467.CDS.1476
Subsystem: Bile acid synthesis